Organism: Chlamydomonas reinhardtii
Source: MapMan bin assignment (MapMan 3, JGI v5.5)

Genes assigned to this bin (1):
- CHLRE_02g088850v5 (uncharacterized protein)

MapMan bin: Co-factor and vitamine metabolism > riboflavin > riboflavin synthase;Co-factor and vitamine metabolism
Parent bin: Co-factor and vitamine metabolism > riboflavin
